Lysosome - Drosophila miranda
KEGG pathway dmn04142
Organism: Drosophila miranda (Eukaryotes > Animals > Insects > Diptera)
Projected from a reference pathway through KEGG orthologs, so not all of it need apply to this organism.
Class: Cellular Processes > Transport and catabolism

Lysosomes are membrane-delimited organelles in animal cells serving as the cell's main digestive compartment to which all sorts of macromolecules are delivered for degradation. They contain more than 40 hydrolases in an acidic environment (pH of about 5). After synthesis in the ER, lysosomal enzymes are decorated with mannose-6-phosphate residues, which are recognized by mannose-6-phosphate receptors in the trans-Golgi network. They are packaged into clathrin-coated vesicles and are transported to late endosomes. Substances for digestion are acquired by the lysosomes via a series of processes including endocytosis, phagocytosis, and autophagy.

## Genes
  Clc (108152045): clathrin light chain [K04645]
  Chc (117186125): clathrin heavy chain [K04646]
  AP-2alpha (108161815): AP-2 complex subunit alpha [K11824]
  AP-2mu (108155400): AP-2 complex subunit mu [K11826]
  AP-2sigma (108156089): AP-2 complex subunit sigma [K11827]
  garnet (108164159): AP-3 complex subunit delta isoform X1 [K12396]
  rb (108165463): AP-3 complex subunit beta-2 [K12397]
  carmine (108162772): AP-3 complex subunit mu-2 [K12398]
  108159123: AP-3 complex subunit sigma-2 [K12399]
  117190744: AP-3 complex subunit sigma-2-like [K12399]
  108158546: biogenesis of lysosome-related organelles complex 1 subunit 1 [K20185]
  Blos2 (108152125): biogenesis of lysosome-related organelles complex 1 subunit 2 [K16750]
  Blos3 (108151420): biogenesis of lysosome-related organelles complex 1 subunit 3 [K20186]
  Blos4 (108153449): biogenesis of lysosome-related organelles complex 1 subunit 4 [K08366]
  Muted (108156004): biogenesis of lysosome-related organelles complex 1 subunit 5 [K20187]
  Pldn (108152072): biogenesis of lysosome-related organelles complex 1 subunit 6 [K20188]
  Snapin (108161721): SNAPIN protein homolog [K20002]
  Dysb (108151419): dysbindin protein homolog [K20189]
  108159432: synaptosomal-associated protein 29 [K08509]
  Syx17 (108153165): syntaxin-17 [K08491]
  108151929: formylglycine-generating enzyme [K13444; EC 1.8.3.7]
  Gnptab (108160549): N-acetylglucosamine-1-phosphotransferase subunits alpha/beta [K08239; EC 2.7.8.17]
  Lerp (108155901): cation-independent mannose-6-phosphate receptor isoform X1 [K06564]
  108154794: AP-1 complex subunit gamma-1-like [K12391]
  AP-1gamma (108157735): AP-1 complex subunit gamma-1 isoform X1 [K12391]
  AP-1-2beta (108160579): AP-1 complex subunit beta-1 [K12392]
  AP-1mu (108155460): AP-1 complex subunit mu-1 [K12393]
  AP-1sigma (108156952): AP-1 complex subunit sigma-2 isoform X1 [K12394]
  Gga (108158996): ADP-ribosylation factor-binding protein GGA2 [K12404]
  108159808: spatacsin [K19026]
  Sptz (108162237): zinc finger FYVE domain-containing protein 26 homolog [K19027]
  Cln3 (108153660): battenin [K12389]
  Vps29 (108162833): vacuolar protein sorting-associated protein 29 [K18467]
  Vps35 (108159943): vacuolar protein sorting-associated protein 35 isoform X1 [K18468]
  117194093: vacuolar protein sorting-associated protein 35-like isoform X1 [K18468]
  117194100: vacuolar protein sorting-associated protein 35-like [K18468]
  Vps26 (108158690): vacuolar protein sorting-associated protein 26 [K18466]
  108155645: ras-related protein Rab-7a [K07897; EC 3.6.5.2]
  117187088: ras-related protein Rab-7a-like [K07897; EC 3.6.5.2]
  117187090: ras-related protein Rab-7a-like [K07897; EC 3.6.5.2]
  Plekhm1 (108159520): protein associated with UVRAG as autophagy enhancer [K23282]
  108163259: V-type proton ATPase catalytic subunit A [K02145; EC 7.1.2.2]
  Vha68-2 (108163580): V-type proton ATPase catalytic subunit A [K02145; EC 7.1.2.2]
  108164129: V-type proton ATPase catalytic subunit A [K02145; EC 7.1.2.2]
  Vha55 (108154863): V-type proton ATPase subunit B [K02147]
  Vha44 (108158764): V-type proton ATPase subunit C isoform X2 [K02148]
  117185729: V-type proton ATPase subunit C-like [K02148]
  Vha36-3 (108153702): probable V-type proton ATPase subunit D 2 [K02149]
  108159743: V-type proton ATPase subunit D 1 [K02149]
  Vha36-2 (108159798): V-type proton ATPase subunit D 1 [K02149]
  117187909: V-type proton ATPase subunit D 1 [K02149]
  Vha26 (108155675): V-type proton ATPase subunit E [K02150]
  108151269: uncharacterized protein LOC108151269 [K02151]
  Vha14-2 (108154497): V-type proton ATPase subunit F [K02151]
  Vha14-1 (108158941): V-type proton ATPase subunit F 1 [K02151]
  117193359: V-type proton ATPase subunit F 1-like [K02151]
  Vha13 (108157465): V-type proton ATPase subunit G [K02152]
  VhaSFD (108163299): V-type proton ATPase subunit H isoform X1 [K02144]
  Vha100-4 (108154383): LOW QUALITY PROTEIN: V-type proton ATPase 116 kDa subunit a [K02154]
  Vha100-1 (108154728): V-type proton ATPase 116 kDa subunit a isoform X2 [K02154]
  108155576: V-type proton ATPase 116 kDa subunit a-like [K02154]
  Vha100-2 (108156561): V-type proton ATPase 116 kDa subunit a [K02154]
  108160105: V-type proton ATPase 116 kDa subunit a [K02154]
  Vha100-5 (108162520): V-type proton ATPase 116 kDa subunit a [K02154]
  Vha100-3 (117187992): V-type proton ATPase 116 kDa subunit a [K02154]
  117191400: V-type proton ATPase 116 kDa subunit a-like [K02154]
  108155982: V-type proton ATPase 21 kDa proteolipid subunit [K03661]
  108155983: V-type proton ATPase 21 kDa proteolipid subunit [K03661]
  108154400: V-type proton ATPase 16 kDa proteolipid subunit-like [K02155]
  108154436: V-type proton ATPase 16 kDa proteolipid subunit-like [K02155]
  108159192: LOW QUALITY PROTEIN: V-type proton ATPase 16 kDa proteolipid subunit [K02155]
  108159193: V-type proton ATPase 16 kDa proteolipid subunit [K02155]
  108159653: V-type proton ATPase 16 kDa proteolipid subunit [K02155]
  108162539: V-type proton ATPase 16 kDa proteolipid subunit-like [K02155]
  Vha16-1 (117187979): V-type proton ATPase 16 kDa proteolipid subunit [K02155]
  117191019: V-type proton ATPase 16 kDa proteolipid subunit-like [K02155]
  117191299: V-type proton ATPase 16 kDa proteolipid subunit-like [K02155]
  117191300: V-type proton ATPase 16 kDa proteolipid subunit-like [K02155]
  117191301: V-type proton ATPase 16 kDa proteolipid subunit-like [K02155]
  117191303: V-type proton ATPase 16 kDa proteolipid subunit-like [K02155]
  VhaAC39-2 (108154319): probable V-type proton ATPase subunit d 2 [K02146]
  VhaAC39-1 (108164690): V-type proton ATPase subunit d 1 [K02146]
  VhaM9.7-c (108152234): V-type proton ATPase subunit e [K02153]
  VhaM9.7-a (108152919): V-type proton ATPase subunit e 2 [K02153]
  VhaM9.7-b (108153555): V-type proton ATPase subunit e 2 [K02153]
  VhaM9.7-d (108157858): V-type proton ATPase subunit e [K02153]
  108160477: V-type proton ATPase subunit S1 [K03662]
  117193443: V-type proton ATPase subunit S1-like [K03662]
  Rbcn-3A (108160167): dmX-like protein 2 [K24155]
  rogdi (108152979): protein rogdi [K24628]
  Rbcn-3B (108152458): WD repeat-containing protein 7 [K24738]
  mtd (108154930): oxidation resistance protein 1 isoform X6 [K25442]
  Lamp1 (108163124): lysosome-associated membrane glycoprotein 1 [K06528]
  108151579: lysosome-associated membrane glycoprotein 5 [K28774]
  108158273: CD63 antigen [K06497]
  108159370: 23 kDa integral membrane protein [K06497]
  108159371: 23 kDa integral membrane protein [K06497]
  108159373: CD63 antigen [K06497]
  108159374: 23 kDa integral membrane protein [K06497]
  108159376: uncharacterized protein LOC108159376 [K06497]
  108160683: protein late bloomer [K06497]
  108162344: CD63 antigen [K06497]
  108163067: CD63 antigen [K06497]
  117188478: 23 kDa integral membrane protein [K06497]
  117188479: 23 kDa integral membrane protein [K06497]
  117189498: 23 kDa integral membrane protein-like isoform X1 [K06497]
  108158496: vesicle-associated membrane protein 7 [K08515]
  117188056: vesicle-associated membrane protein 7-like [K08515]
  Arl8 (108156989): ADP-ribosylation factor-like protein 8 isoform X1 [K07955]
  Vps11 (108156729): vacuolar protein-sorting-associated protein 11 homolog [K20179]
  Vps16A (108154620): vacuolar protein sorting-associated protein 16 homolog [K20180]
  dor (108150972): vacuolar protein sorting-associated protein 18 homolog [K20181]
  car (108158250): vacuolar protein sorting-associated protein 33A [K20182]
  Vps39 (108155559): vam6/Vps39-like protein [K20183]
  lt (108162387): vacuolar protein sorting-associated protein 41 homolog isoform X1 [K20184]
  108151338: kxDL motif-containing protein CG10681 isoform X1 [K20818]
  BORCS5 (108164953): BLOC-1-related complex subunit 5 [K20819]
  BORCS6 (108153368): BLOC-1-related complex subunit 6 [K20820]
  BORCS7 (108158429): uncharacterized protein LOC108158429 isoform X1 [K20821]
  108163766: BLOC-1-related complex subunit 8 homolog [K20822]
  Tor (108162417): serine/threonine-protein kinase Tor [K07203; EC 2.7.11.1]
  raptor (108158608): regulatory-associated protein of mTOR [K07204]
  Lst8 (108159003): protein LST8 homolog [K08266]
  Tti1 (108156327): TELO2-interacting protein 1 homolog [K20403]
  RagA-B (108157103): ras-related GTP-binding protein A [K16185]
  108159899: ras-related GTP-binding protein C [K16186]
  117190457: ras-related GTP-binding protein C-like [K16186]
  117190458: ras-related GTP-binding protein D-like [K16186]
  Lamtor1 (108152530): uncharacterized protein LOC108152530 [K20397]
  117186605: uncharacterized protein LOC117186605 [K20397]
  Lamtor2 (108159213): ragulator complex protein LAMTOR2 homolog [K20398]
  117193051: ragulator complex protein LAMTOR2 homolog [K20398]
  Lamtor3 (108163138): ragulator complex protein LAMTOR3 homolog [K04370]
  Lamtor4 (108153221): LOW QUALITY PROTEIN: ragulator complex protein LAMTOR4 homolog [K20399]
  Lamtor5 (108164844): uncharacterized protein LOC108164844 [K16344]
  108163543: MTOR-associated protein MEAK7 [K27947]
  anchor (108152642): integral membrane protein GPR155 [K28455]
  FIG4 (108162185): polyphosphoinositide phosphatase [K22913; EC 3.1.3.-]
  fab1 (108159817): putative 1-phosphatidylinositol 3-phosphate 5-kinase [K00921; EC 2.7.1.150]
  117192276: putative 1-phosphatidylinositol 3-phosphate 5-kinase [K00921; EC 2.7.1.150]
  117192277: putative 1-phosphatidylinositol 3-phosphate 5-kinase [K00921; EC 2.7.1.150]
  Hgsnat (108161578): heparan-alpha-glucosaminide N-acetyltransferase [K10532; EC 2.3.1.78]
  Trpml (108152409): mucolipin-3 [K04994]
  108158535: uncharacterized protein LOC108158535 isoform X3 [K12387]
  117193956: lysosomal-associated transmembrane protein 4A-like [K12387]
  117194116: lysosomal-associated transmembrane protein 4A-like [K12387]
  Mvl (108156840): protein Malvolio isoform X1 [K21398]
  Cln7 (108152063): major facilitator superfamily domain-containing protein 8 isoform X1 [K12307]
  ClC-b (108158405): H(+)/Cl(-) exchange transporter 7 [K05016]
  108152775: osteopetrosis-associated transmembrane protein 1 [K23863]
  Npc1b (108165083): NPC intracellular cholesterol transporter 1 homolog 1b [K12385]
  Npc1a (117188775): NPC intracellular cholesterol transporter 1 isoform X1 [K12385]
  Npc2d (108154395): NPC intracellular cholesterol transporter 2 homolog a [K13443]
  Npc2c (108154494): uncharacterized protein LOC108154494 [K13443]
  108156033: MD-2-related lipid-recognition protein-like [K13443]
  Npc2f (108156717): NPC intracellular cholesterol transporter 2 isoform X1 [K13443]
  Npc2e (108156728): mite group 2 allergen Lep d 2 [K13443]
  Npc2b (108157617): ecdysteroid-regulated 16 kDa protein [K13443]
  Npc2a (108163031): NPC intracellular cholesterol transporter 2 homolog a [K13443]
  Vps13 (108158088): vacuolar protein sorting-associated protein 13 [K19525]
  117192317: LOW QUALITY PROTEIN: vacuolar protein sorting-associated protein 13-like [K19525]
  Osbp (108155330): oxysterol-binding protein 1 [K20456]
  108160711: oxysterol-binding protein-related protein 2 [K20174]
  Ent1 (108162559): equilibrative nucleoside transporter 1 [K15014]
  Ent2 (108162684): equilibrative nucleoside transporter 1 [K15014]
  path (108151847): proton-coupled amino acid transporter-like protein pathetic isoform X1 [K14209]
  108152118: proton-coupled amino acid transporter-like protein CG1139 isoform X1 [K14209]
  108152119: proton-coupled amino acid transporter-like protein CG1139 isoform X1 [K14209]
  108152120: proton-coupled amino acid transporter-like protein CG1139 [K14209]
  108152121: glutamate transporter polyphemus isoform X1 [K14209]
  108153760: proton-coupled amino acid transporter-like protein CG1139 [K14209]
  108158292: glutamate transporter polyphemus isoform X1 [K14209]
  108159485: proton-coupled amino acid transporter-like protein CG1139 [K14209]
  108161014: glutamate transporter polyphemus-like [K14209]
  108161708: proton-coupled amino acid transporter-like protein CG1139 isoform X1 [K14209]
  108161729: proton-coupled amino acid transporter 1 [K14209]
  108162193: proton-coupled amino acid transporter 1 isoform X1 [K14209]
  117185723: proton-coupled amino acid transporter-like protein CG1139 [K14209]
  117191553: glutamate transporter polyphemus-like [K14209]
  Ctns (108154195): cystinosin homolog [K12386]
  108155029: putative inorganic phosphate cotransporter [K12301]
  108159178: putative inorganic phosphate cotransporter isoform X1 [K12301]
  108159809: putative inorganic phosphate cotransporter [K12301]
  MFS12 (108159912): putative inorganic phosphate cotransporter isoform X2 [K12301]
  108159929: putative inorganic phosphate cotransporter [K12301]
  MFS15 (108159930): putative inorganic phosphate cotransporter [K12301]
  108160084: putative inorganic phosphate cotransporter isoform X1 [K12301]
  Picot (108160532): putative inorganic phosphate cotransporter isoform X1 [K12301]
  MFS10 (108164286): putative inorganic phosphate cotransporter [K12301]
  117189431: putative inorganic phosphate cotransporter [K12301]
  117190955: putative inorganic phosphate cotransporter [K12301]
  117193456: putative inorganic phosphate cotransporter [K12301]
  CtsB (108164733): cathepsin B [K01363; EC 3.4.22.1]
  108157688: lysosomal aspartic protease [K01379; EC 3.4.23.5]
  108157689: aspartic proteinase A1 [K01379; EC 3.4.23.5]
  108157847: lysosomal aspartic protease [K01379; EC 3.4.23.5]
  108158243: lysosomal aspartic protease [K01379; EC 3.4.23.5]
  108158972: lysosomal aspartic protease [K01379; EC 3.4.23.5]
  108161530: cathepsin D [K01379; EC 3.4.23.5]
  108161531: cathepsin E [K01379; EC 3.4.23.5]
  108161532: aspartic proteinase oryzasin-1 [K01379; EC 3.4.23.5]
  108161533: LOW QUALITY PROTEIN: lysosomal aspartic protease [K01379; EC 3.4.23.5]
  Bace (108162717): lysosomal aspartic protease [K01379; EC 3.4.23.5]
  108163700: lysosomal aspartic protease [K01379; EC 3.4.23.5]
  108165158: pepsin-2B [K01379; EC 3.4.23.5]
  117188903: aspartic proteinase A3-like [K01379; EC 3.4.23.5]
  117188906: cathepsin D-like [K01379; EC 3.4.23.5]
  117189111: aspartic proteinase oryzasin-1-like [K01379; EC 3.4.23.5]
  117189112: lysosomal aspartic protease-like [K01379; EC 3.4.23.5]
  117189113: lysosomal aspartic protease-like [K01379; EC 3.4.23.5]
  117189114: aspartic proteinase oryzasin-1-like [K01379; EC 3.4.23.5]
  117189441: lysosomal aspartic protease-like [K01379; EC 3.4.23.5]
  117191493: lysosomal aspartic protease-like [K01379; EC 3.4.23.5]
  117191867: lysosomal aspartic protease-like [K01379; EC 3.4.23.5]
  108155256: putative cysteine proteinase CG12163 isoform X1 [K01373; EC 3.4.22.41]
  108153723: cathepsin L1 [K01365; EC 3.4.22.15]
  108158340: cathepsin L1 [K01365; EC 3.4.22.15]
  108160125: cathepsin L [K01365; EC 3.4.22.15]
  108160914: zingipain-1 [K01365; EC 3.4.22.15]
  108160929: LOW QUALITY PROTEIN: cathepsin L1 [K01365; EC 3.4.22.15]
  108164243: cathepsin L1 [K01365; EC 3.4.22.15]
  108165306: cathepsin L-like [K01365; EC 3.4.22.15]
  117185741: cathepsin L1-like isoform X1 [K01365; EC 3.4.22.15]
  117188110: zingipain-1 [K01365; EC 3.4.22.15]
  117193352: cathepsin L [K01365; EC 3.4.22.15]
  117193353: cathepsin L-like [K01365; EC 3.4.22.15]
  108155421: beta-galactosidase isoform X2 [K12309; EC 3.2.1.23]
  108163517: beta-galactosidase isoform X1 [K12309; EC 3.2.1.23]
  108156512: lysosomal acid glucosylceramidase [K01201; EC 3.2.1.45]
  108156513: lysosomal acid glucosylceramidase [K01201; EC 3.2.1.45]
  108161628: alpha-L-iduronidase [K01217; EC 3.2.1.76]
  108158768: alpha-N-acetylgalactosaminidase [K01204; EC 3.2.1.49]
  108164177: alpha-N-acetylgalactosaminidase isoform X1 [K01204; EC 3.2.1.49]
  117189394: LOW QUALITY PROTEIN: alpha-N-acetylgalactosaminidase-like [K01204; EC 3.2.1.49]
  Naglu (108162611): alpha-N-acetylglucosaminidase [K01205; EC 3.2.1.50]
  108160036: beta-glucuronidase [K01195; EC 3.2.1.31]
  108160037: beta-glucuronidase isoform X2 [K01195; EC 3.2.1.31]
  Fuca (108151993): putative alpha-L-fucosidase [K01206; EC 3.2.1.51]
  Hexo1 (108152359): chitooligosaccharidolytic beta-N-acetylglucosaminidase [K12373; EC 3.2.1.52]
  Hexo2 (108164402): chitooligosaccharidolytic beta-N-acetylglucosaminidase isoform X2 [K12373; EC 3.2.1.52]
  108165174: chitooligosaccharidolytic beta-N-acetylglucosaminidase-like [K12373; EC 3.2.1.52]
  108156278: beta-mannosidase-like [K01192; EC 3.2.1.25]
  beta-Man (108156939): beta-mannosidase [K01192; EC 3.2.1.25]
  LManV (108161224): lysosomal alpha-mannosidase [K12311; EC 3.2.1.24]
  LManII (108162999): lysosomal alpha-mannosidase isoform X1 [K12311; EC 3.2.1.24]
  108164025: lysosomal alpha-mannosidase-like isoform X1 [K12311; EC 3.2.1.24]
  LManIV (108164026): lysosomal alpha-mannosidase [K12311; EC 3.2.1.24]
  LManVI (108164041): lysosomal alpha-mannosidase [K12311; EC 3.2.1.24]
  LManI (108164109): lysosomal alpha-mannosidase isoform X2 [K12311; EC 3.2.1.24]
  108160908: arylsulfatase B isoform X1 [K01135; EC 3.1.6.12]
  108165341: arylsulfatase B [K01135; EC 3.1.6.12]
  108159050: N-acetylglucosamine-6-sulfatase-like [K01137; EC 3.1.6.14]
  Ids (108152850): iduronate 2-sulfatase [K01136; EC 3.1.6.13]
  Sgsh (108157467): N-sulphoglucosamine sulphohydrolase [K01565; EC 3.10.1.1]
  108154349: lipase 3 [K01052; EC 3.1.1.13]
  108156331: lipase 3-like [K01052; EC 3.1.1.13]
  108156332: lipase 3-like [K01052; EC 3.1.1.13]
  108156333: lipase 3-like isoform X1 [K01052; EC 3.1.1.13]
  108158937: lipase 3 [K01052; EC 3.1.1.13]
  108160918: lipase 3 [K01052; EC 3.1.1.13]
  108162635: lipase 1 [K01052; EC 3.1.1.13]
  108164043: lipase 3-like isoform X1 [K01052; EC 3.1.1.13]
  108164128: lipase 1-like [K01052; EC 3.1.1.13]
  117188856: lipase 1-like [K01052; EC 3.1.1.13]
  117188857: lipase 1-like [K01052; EC 3.1.1.13]
  117192895: lipase 3-like [K01052; EC 3.1.1.13]
  108163017: group XV phospholipase A2-like [K06129; EC 3.1.1.5]
  DNaseII (108154950): plancitoxin-1 [K01158; EC 3.1.22.1]
  Acph-1 (108155305): prostatic acid phosphatase [K14410; EC 3.1.3.2]
  108156226: lysosomal acid phosphatase [K14410; EC 3.1.3.2]
  108157554: sphingomyelin phosphodiesterase [K12350; EC 3.1.4.12]
  108157584: sphingomyelin phosphodiesterase [K12350; EC 3.1.4.12]
  108160450: sphingomyelin phosphodiesterase isoform X1 [K12350; EC 3.1.4.12]
  108158225: L-asparaginase-like protein GA18140 [K01444; EC 3.5.1.26]
  108158805: putative N(4)-(beta-N-acetylglucosaminyl)-L-asparaginase GL17147 [K01444; EC 3.5.1.26]
  117192974: L-asparaginase-like protein GL17509 [K01444; EC 3.5.1.26]
  Sap-r (108155506): uncharacterized protein LOC108155506 [K12382]
  Ppt1 (108162959): palmitoyl-protein thioesterase 1 [K01074; EC 3.1.2.22]
  Ppt2 (108163970): lysosomal thioesterase PPT2 homolog [K01074; EC 3.1.2.22]
  108152927: cell death-inducing p53-target protein 1
  108157975: lipopolysaccharide-induced tumor necrosis factor-alpha factor homolog
  108160179: cell death-inducing p53-target protein 1 homolog
  108160180: lipopolysaccharide-induced tumor necrosis factor-alpha factor homolog
  108160181: lipopolysaccharide-induced tumor necrosis factor-alpha factor homolog
  108160492: lipopolysaccharide-induced tumor necrosis factor-alpha factor homolog
  108160493: lipopolysaccharide-induced tumor necrosis factor-alpha factor homolog
  108160494: lipopolysaccharide-induced tumor necrosis factor-alpha factor homolog
  108160495: lipopolysaccharide-induced tumor necrosis factor-alpha factor homolog
  108160496: lipopolysaccharide-induced tumor necrosis factor-alpha factor homolog
  117188026: lipopolysaccharide-induced tumor necrosis factor-alpha factor homolog
  117188184: lipopolysaccharide-induced tumor necrosis factor-alpha factor homolog
  117190853: lipopolysaccharide-induced tumor necrosis factor-alpha factor homolog
  117191882: lipopolysaccharide-induced tumor necrosis factor-alpha factor homolog
